S-adenosyl-L-methionine biosynthesis in Lichenibacterium ramalinae

Class: Amino-acid biosynthesis. Proteins placed by automatic annotation (unreviewed entries).

Other members. Genes: D3272_07765 (A0A4Q2RIM5)
